# Amino acid metabolism > biosynthesis > pyruvate family > pyruvate-derived amino acids > dihydroxy-acid dehydratase

Organism: Quercus lobata
Source: MapMan bin assignment (PLAZA 5.0)

Genes assigned to this bin (3):
- QL07p030448
- QL06p023475
- LOC115953397 (dihydroxy-acid dehydratase, chloroplastic-like)

Identifier: 4.1.3.2.3
Parent bin: Amino acid metabolism > biosynthesis > pyruvate family > pyruvate-derived amino acids
